Organism: Arabidopsis thaliana Ler
Source: LerCyc enzyme list, placed on PMN pathways by enzyme name (computationally predicted pathway/genome database)

Steps:
1. a stearoyl-[acp] + 2 reduced ferredoxin [iron-sulfur] cluster + dioxygen + 2 H+ => an oleoyl-[acp] + 2 oxidized ferredoxin [iron-sulfur] cluster + 2 H2O (EC 1.14.19.2)
   enzyme: stearoyl-[acyl-carrier-protein] 9-desaturase, encoded by GENE-AXX17_AT3G01880, GENE-AXX17_AT5G15830, GENE-AXX17_AT1G39750, GENE-AXX17_AT5G15820, GENE-AXX17_AT3G01870, GENE-AXX17_AT2G41230, GENE-AXX17_AT3G01860
2. an oleoyl-[acp] + H2O => a soluble [acyl-carrier protein] + oleate + H+ (EC 3.1.2.14)
   enzyme: Oleoyl-[acyl-carrier-protein] hydrolase, encoded by GENE-AXX17_AT3G27110, GENE-AXX17_AT4G14720, GENE-AXX17_AT1G08340
3. oleate + coenzyme A + ATP => oleoyl-CoA + AMP + diphosphate (EC 6.2.1.3)
   enzyme: acyl-CoA synthetase, encoded by GENE-AXX17_AT4G12410, GENE-AXX17_AT2G44990, GENE-AXX17_AT5G27510, GENE-AXX17_AT3G05650, GENE-AXX17_AT1G43600, GENE-AXX17_AT2G03450, GENE-AXX17_AT1G57920, GENE-AXX17_AT4G27600, GENE-AXX17_AT2G45000, GENE-AXX17_AT1G72160

Genes (20): GENE-AXX17_AT3G01880, GENE-AXX17_AT5G15830, GENE-AXX17_AT1G39750, GENE-AXX17_AT5G15820, GENE-AXX17_AT3G01870, GENE-AXX17_AT2G41230, GENE-AXX17_AT3G01860, GENE-AXX17_AT3G27110, GENE-AXX17_AT4G14720, GENE-AXX17_AT1G08340, GENE-AXX17_AT4G12410, GENE-AXX17_AT2G44990, GENE-AXX17_AT5G27510, GENE-AXX17_AT3G05650, GENE-AXX17_AT1G43600, GENE-AXX17_AT2G03450, GENE-AXX17_AT1G57920, GENE-AXX17_AT4G27600, GENE-AXX17_AT2G45000, GENE-AXX17_AT1G72160

Pathway name: oleate biosynthesis I (plants)

Identifier: PWY-5147
Synonyms: stearoyl-ACP desaturation pathway
Pathway class: Oleate Biosynthesis
Part of: superpathway of fatty acid biosynthesis II (plant)
Linked pathways: a stearoyl-[acp] -> stearate biosynthesis II (bacteria and plants)
Evidence in the reference record: computational

Summary (from the reference record of this pathway):
In most plants, the primary products of the fatty acid biosynthesis pathway (fatty acid elongation -- saturated) are palmitoyl-ACP (16:0-ACP) and stearoyl-ACP (18:0-ACP) which give rise to the two commonly found saturated fatty acids palmitate (16:0) and stearate (18:0) respectively. In addition to saturated fatty acids, plants also produce a large amount of unsaturated fatty acids such as 16:1, 16:2, 16:3, 18:1, 18:2, and 18:3. Stearoyl-ACP desaturase (a delta9 desaturase) is ubiquitous to plants. It introduces the first double bond to stearoyl-ACP in generating oleoyl-ACP (18:1-ACP) which gives rise to oleate (18:1), the most common mono-unsaturated fatty acid. After free oleate and palmitate have been incorporated into lipids, additional double bounds are inserted to give rise to 16:1, 16:2, 16:3, 18:2, and 18:3 unsaturated fatty acids (glycolipid desaturation, phospholipid desaturation).
